Pathway: Thermogenesis - Mustela putorius furo (domestic ferret)
KEGG pathway mpuf04714
Organism: Mustela putorius furo (domestic ferret) (Eukaryotes > Animals > Mammals > Carnivora)
Projected from a reference pathway through KEGG orthologs, so not all of it need apply to this organism.
Class: Organismal Systems > Environmental adaptation

Interactions and regulation (reference wiring, genes placed by orthology):
* Triiodothyronine indirectly inhibits PRKAA2 group (PRKAA2, PRKAA1, PRKAB1, PRKAB2, PRKAG1, PRKAG2, PRKAG3).
* PRKAA2 group indirectly inhibits L-Noradrenaline.
* L-Noradrenaline activates GOT1L1.
* GOT1L1 activates GNAS/106003427 [GNAS].
* GNAS/106003427 [GNAS] activates ADCY1 group (ADCY1, ADCY2, ADCY3, ADCY4, ADCY5, ADCY6, ADCY7, ADCY8, ADCY9, ADCY10, 101679208 [ADCY10]).
* ADCY1 group activates 3',5'-Cyclic AMP.
* 3',5'-Cyclic AMP activates PRKACA/PRKACB.
* PRKACA/PRKACB activates PLIN1, LIPE, CREB1 group (CREB1, CREB3L3, CREB3, CREB3L4, CREB3L1, CREB3L2, CREB5), KDM3B/KDM3A and MAP3K5 by phosphorylation.
* MAP3K5 activates MAP2K3 by phosphorylation.
* MAP2K3 activates MAPK14 group (MAPK14, MAPK13, MAPK12, MAPK11) by phosphorylation.
* MAPK14 group activates PPARGC1A and ATF2 by phosphorylation.
* PPARGC1A induces expression of UCP1.
* ATF2 induces expression of PPARGC1A, FGF21, ZNF516 and UCP1.
* ZNF516 binds KDM1A.
* KDM3B/KDM3A binds SMARCA4 group (SMARCA4, SMARCA2, SMARCB1, SMARCC1, SMARCC2, SMARCD2, SMARCD1, SMARCD3, SMARCE1, ACTG1, ACTB, ACTL6A, ACTL6B, ARID1A, ARID1B, DPF1, DPF3, 101679034 [SMARCD]) and PPARG.
* KDM3B/KDM3A induces expression of UCP1.
* SMARCA4 group binds PPARG.
* CREB1 group induces expression of ZNF516 and UCP1.
* PLIN1 acts indirectly on LIPE.
* Anandamide activates CNR1.
* CNR1 inhibits ADCY1 group.
* 2-Arachidonoylglycerol activates CNR1.
* PRDM16 binds ZNF516 and KDM1A.
* Nicotine indirectly inhibits PRKAA2 group.
* Estradiol-17beta indirectly inhibits PRKAA2 group.
* GCG indirectly inhibits PRKAA2 group.
* BMP8B/BMP8A indirectly inhibits PRKAA2 group.
* Fatty acid activates UCP1.
* FGF21 activates FGFR1.
* FGFR1 activates FRS2.
* FRS2 activates GRB2.
* GRB2 activates SOS2/SOS1.
* SOS2/SOS1 activates HRAS/KRAS/NRAS.
* HRAS/KRAS/NRAS indirectly activates RPS6KA3 group (RPS6KA3, RPS6KA1, RPS6KA2, RPS6KA6).
* RPS6KA3 group inhibits TSC1/TSC2 by phosphorylation.
* TSC1/TSC2 inhibits RHEB.
* RHEB activates RPTOR, MTOR and MLST8.
* MTOR binds MLST8.
* MTOR activates RPS6KB2/RPS6KB1 by phosphorylation.
* RPS6KB2/RPS6KB1 activates RPS6 by phosphorylation.
* RPS6 induces expression of UCP1 and FGF21.
* RPTOR binds MTOR.
* KLB binds FGFR1.
* NPR1 activates 3',5'-Cyclic GMP.
* 3',5'-Cyclic GMP activates PRKG1/PRKG2.
* PRKG1/PRKG2 activates PLIN1, LIPE and MAPK14 group by phosphorylation.
* AKT1S1 inhibits RPTOR and MTOR.

Genes:
* SDHA (101678731): succinate dehydrogenase [ubiquinone] flavoprotein subunit, mitochondrial [K00234; EC 1.3.5.1]
* SDHB (101692858): succinate dehydrogenase [ubiquinone] iron-sulfur subunit, mitochondrial [K00235; EC 1.3.5.1]
* SDHC (101680264): succinate dehydrogenase cytochrome b560 subunit, mitochondrial [K00236]
* 101685355: LOW QUALITY PROTEIN: succinate dehydrogenase cytochrome b560 subunit, mitochondrial-like [K00236]
* SDHD (101694292): succinate dehydrogenase [ubiquinone] cytochrome b small subunit, mitochondrial [K00237]
* 101674608: cytochrome c1, heme protein, mitochondrial [K00413]
* 101694055: cytochrome b-c1 complex subunit 1, mitochondrial [K00414]
* 101672152: cytochrome b-c1 complex subunit 2, mitochondrial [K00415]
* 101685926: LOW QUALITY PROTEIN: cytochrome b-c1 complex subunit 2, mitochondrial-like [K00415]
* 101681748: cytochrome b-c1 complex subunit 6, mitochondrial isoform X1 [K00416]
* 101680018: cytochrome b-c1 complex subunit 7 [K00417]
* 101683221: cytochrome b-c1 complex subunit 8 [K00418]
* 101677535: cytochrome b-c1 complex subunit 9 isoform X1 [K00419]
* 101690736: cytochrome b-c1 complex subunit 10 [K00420]
* MGLL (101689247): monoglyceride lipase isoform X1 [K01054; EC 3.1.1.23]
* ACSL6 (101669938): long-chain-fatty-acid--CoA ligase 6 isoform X1 [K01897; EC 6.2.1.3]
* ACSL3 (101670970): long-chain-fatty-acid--CoA ligase 3 [K01897; EC 6.2.1.3]
* ACSL4 (101681677): long-chain-fatty-acid--CoA ligase 4 isoform X1 [K01897; EC 6.2.1.3]
* ACSL5 (101687846): long-chain-fatty-acid--CoA ligase 5 isoform X1 [K01897; EC 6.2.1.3]
* ACSL1 (101692622): long-chain-fatty-acid--CoA ligase 1 isoform X1 [K01897; EC 6.2.1.3]
* ATP5PB (101683533): ATP synthase F(0) complex subunit B1, mitochondrial [K02127]
* ATP5MC1 (101672934): ATP synthase F(0) complex subunit C1, mitochondrial isoform X1 [K02128]
* ATP5MC2 (101673943): LOW QUALITY PROTEIN: ATP synthase F(0) complex subunit C2, mitochondrial [K02128]
* ATP5MC3 (101690076): ATP synthase F(0) complex subunit C3, mitochondrial [K02128]
* 106005210: LOW QUALITY PROTEIN: uncharacterized protein LOC106005210 [K02128]
* 106006495: LOW QUALITY PROTEIN: ATP synthase F(0) complex subunit C2, mitochondrial-like [K02128]
* ATP5MF (106003393): ATP synthase subunit f, mitochondrial [K02130]
* ATP5PF (101678985): ATP synthase-coupling factor 6, mitochondrial [K02131]
* ATP5F1A (101673376): ATP synthase subunit alpha, mitochondrial [K02132]
* ATP5F1B (101670112): ATP synthase subunit beta, mitochondrial [K02133; EC 7.1.2.2]
* ATP5F1D (101677101): ATP synthase subunit delta, mitochondrial [K02134]
* ATP5F1C (101689814): ATP synthase subunit gamma, mitochondrial isoform X1 [K02136]
* ATP5PO (101677485): ATP synthase subunit O, mitochondrial [K02137]
* ATP5PD (101693434): ATP synthase subunit d, mitochondrial [K02138]
* ATP5MG (101677563): ATP synthase subunit g, mitochondrial [K02140]
* 101672166: protoheme IX farnesyltransferase, mitochondrial isoform X1 [K02257; EC 2.5.1.141]
* 101682452: cytochrome c oxidase assembly protein subunit 11 [K02258]
* COX15 (101683349): cytochrome c oxidase assembly protein COX15 homolog isoform X1 [K02259; EC 1.17.99.9]
* 101669993: cytochrome c oxidase assembly protein subunit 17 [K02260]
* 101676075: cytochrome c oxidase subunit 4 isoform 2, mitochondrial isoform X1 [K02263]
* 101680163: cytochrome c oxidase subunit 4 isoform 1, mitochondrial [K02263]
* 101679783: cytochrome c oxidase subunit 5A, mitochondrial [K02264]
* 101684324: cytochrome c oxidase subunit 5B, mitochondrial [K02265]
* 101679257: cytochrome c oxidase subunit 6A1, mitochondrial [K02266]
* 106003852: cytochrome c oxidase subunit 6A2, mitochondrial [K02266]
* 101670731: cytochrome c oxidase subunit 6B2 [K02267]
* 101689659: cytochrome c oxidase subunit 6B1 [K02267]
* 101693169: cytochrome c oxidase subunit 6C [K02268]
* COX7A2L (101672219): cytochrome c oxidase subunit 7A-related protein, mitochondrial [K02270]
* 101682432: cytochrome c oxidase subunit 7A1, mitochondrial [K02270]
* 101693652: cytochrome c oxidase subunit 7A2, mitochondrial [K02270]
* 101672021: cytochrome c oxidase subunit 7B, mitochondrial [K02271]
* 101691909: cytochrome c oxidase subunit 7B2, mitochondrial [K02271]
* HRAS (101681355): GTPase HRas isoform X1 [K02833]
* RPS6 (101687266): small subunit ribosomal protein S6e [K02991]
* SOS2 (101675757): son of sevenless homolog 2 isoform X1 [K03099]
* SOS1 (101681860): son of sevenless homolog 1 isoform X1 [K03099]
* NDUFS1 (101693700): NADH-ubiquinone oxidoreductase 75 kDa subunit, mitochondrial [K03934; EC 7.1.1.2]
* NDUFS2 (101688652): NADH dehydrogenase [ubiquinone] iron-sulfur protein 2, mitochondrial [K03935; EC 7.1.1.2]
* NDUFS3 (101686313): NADH dehydrogenase [ubiquinone] iron-sulfur protein 3, mitochondrial [K03936; EC 7.1.1.2]
* NDUFS4 (101674933): NADH dehydrogenase [ubiquinone] iron-sulfur protein 4, mitochondrial [K03937]
* NDUFS5 (101684469): NADH dehydrogenase [ubiquinone] iron-sulfur protein 5 [K03938]
* NDUFS6 (101688718): NADH dehydrogenase [ubiquinone] iron-sulfur protein 6, mitochondrial [K03939]
* 101692362: NADH dehydrogenase [ubiquinone] iron-sulfur protein 6, mitochondrial-like [K03939]
* NDUFS7 (101674706): NADH dehydrogenase [ubiquinone] iron-sulfur protein 7, mitochondrial [K03940; EC 7.1.1.2]
* NDUFS8 (101679983): NADH dehydrogenase [ubiquinone] iron-sulfur protein 8, mitochondrial isoform X1 [K03941; EC 7.1.1.2]
* NDUFV1 (101677220): NADH dehydrogenase [ubiquinone] flavoprotein 1, mitochondrial [K03942; EC 7.1.1.2]
* NDUFV2 (101694351): NADH dehydrogenase [ubiquinone] flavoprotein 2, mitochondrial [K03943; EC 7.1.1.2]
* NDUFV3 (101679801): NADH dehydrogenase [ubiquinone] flavoprotein 3, mitochondrial [K03944]
* NDUFA1 (101683103): NADH dehydrogenase [ubiquinone] 1 alpha subcomplex subunit 1 [K03945]
* NDUFA2 (101681305): NADH dehydrogenase [ubiquinone] 1 alpha subcomplex subunit 2 [K03946]
* 101671885: NADH dehydrogenase [ubiquinone] 1 alpha subcomplex subunit 3-like [K03947]
* NDUFA3 (101678258): NADH dehydrogenase [ubiquinone] 1 alpha subcomplex subunit 3 [K03947]
* COXFA4 (101671166): cytochrome c oxidase subunit NDUFA4 [K03948]
* COXFA4L2 (101678946): NADH dehydrogenase [ubiquinone] 1 alpha subcomplex subunit 4-like 2 [K03948]
* NDUFA5 (101688416): NADH dehydrogenase [ubiquinone] 1 alpha subcomplex subunit 5 [K03949]
* NDUFA6 (101673253): NADH dehydrogenase [ubiquinone] 1 alpha subcomplex subunit 6 [K03950]
* NDUFA7 (101686920): NADH dehydrogenase [ubiquinone] 1 alpha subcomplex subunit 7 [K03951]
* NDUFA8 (101675000): NADH dehydrogenase [ubiquinone] 1 alpha subcomplex subunit 8 [K03952]
* NDUFA9 (101680168): NADH dehydrogenase [ubiquinone] 1 alpha subcomplex subunit 9, mitochondrial [K03953]
* NDUFA10 (101693615): NADH dehydrogenase [ubiquinone] 1 alpha subcomplex subunit 10, mitochondrial [K03954]
* NDUFAB1 (101679477): acyl carrier protein, mitochondrial [K03955]
* 101682163: acyl carrier protein, mitochondrial [K03955]
* NDUFA11 (101684673): NADH dehydrogenase [ubiquinone] 1 alpha subcomplex subunit 11 [K03956]
* NDUFB1 (101694062): NADH dehydrogenase [ubiquinone] 1 beta subcomplex subunit 1 [K03957]
* NDUFB2 (101674641): NADH dehydrogenase [ubiquinone] 1 beta subcomplex subunit 2, mitochondrial isoform X2 [K03958]
* NDUFB3 (101683892): NADH dehydrogenase [ubiquinone] 1 beta subcomplex subunit 3 [K03959]
* NDUFB4 (101691663): NADH dehydrogenase [ubiquinone] 1 beta subcomplex subunit 4 [K03960]
* NDUFB5 (101687434): NADH dehydrogenase [ubiquinone] 1 beta subcomplex subunit 5, mitochondrial [K03961]
* NDUFB6 (101688606): NADH dehydrogenase [ubiquinone] 1 beta subcomplex subunit 6 [K03962]
* NDUFB7 (101675882): NADH dehydrogenase [ubiquinone] 1 beta subcomplex subunit 7 [K03963]
* NDUFB8 (101675804): NADH dehydrogenase [ubiquinone] 1 beta subcomplex subunit 8, mitochondrial [K03964]
* NDUFB9 (101682240): NADH dehydrogenase [ubiquinone] 1 beta subcomplex subunit 9 isoform X1 [K03965]
* NDUFB10 (101681324): NADH dehydrogenase [ubiquinone] 1 beta subcomplex subunit 10 [K03966]
* NDUFC1 (101691647): NADH dehydrogenase [ubiquinone] 1 subunit C1, mitochondrial [K03967]
* NDUFC2 (101678403): NADH dehydrogenase [ubiquinone] 1 subunit C2 [K03968]
* GOT1L1 (101671853): adrenergic receptor beta-3 [K04143]
* CNR1 (101691466): cannabinoid receptor 1 [K04277]
* PRKACA (101681986): cAMP-dependent protein kinase catalytic subunit alpha isoform X1 [K04345; EC 2.7.11.11]
* PRKACB (101692436): cAMP-dependent protein kinase catalytic subunit beta isoform X1 [K04345; EC 2.7.11.11]
* FGFR1 (101691149): fibroblast growth factor receptor 1 isoform X1 [K04362; EC 2.7.10.1]
* GRB2 (101685370): growth factor receptor-bound protein 2 [K04364]
* RPS6KA3 (101672254): ribosomal protein S6 kinase alpha-3 [K04373; EC 2.7.11.1]
* RPS6KA1 (101676547): ribosomal protein S6 kinase alpha-1 isoform X1 [K04373; EC 2.7.11.1]
* RPS6KA2 (101684002): ribosomal protein S6 kinase alpha-2 isoform X1 [K04373; EC 2.7.11.1]
* RPS6KA6 (101687419): ribosomal protein S6 kinase alpha-6 isoform X2 [K04373; EC 2.7.11.1]
* MAP3K5 (101686402): mitogen-activated protein kinase kinase kinase 5 [K04426; EC 2.7.11.25]
* MAP2K3 (101679855): dual specificity mitogen-activated protein kinase kinase 3 [K04432; EC 2.7.12.2]
* MAPK14 (101684009): mitogen-activated protein kinase 14 isoform X1 [K04441; EC 2.7.11.24]
* MAPK13 (101684873): mitogen-activated protein kinase 13 isoform X1 [K04441; EC 2.7.11.24]
* MAPK12 (101686271): mitogen-activated protein kinase 12 [K04441; EC 2.7.11.24]
* MAPK11 (101692143): mitogen-activated protein kinase 11 isoform X1 [K04441; EC 2.7.11.24]
* ATF2 (101690544): cyclic AMP-dependent transcription factor ATF-2 isoform X1 [K04450]
* GNAS (101694142): guanine nucleotide-binding protein G(s) subunit alpha [K04632]
* 106003427: guanine nucleotide-binding protein G(s) subunit alpha [K04632]
* RPS6KB2 (101672818): ribosomal protein S6 kinase beta-2 isoform X1 [K04688; EC 2.7.11.1]
* RPS6KB1 (101677354): ribosomal protein S6 kinase beta-1 isoform X1 [K04688; EC 2.7.11.1]
* GCG (101673535): glucagon [K05259]
* ACTG1 (101679540): actin, cytoplasmic 2 [K05692]
* ACTB (101686268): actin, cytoplasmic 1 [K05692]
* CREB1 (101677618): cyclic AMP-responsive element-binding protein 1 isoform X1 [K05870]
* LIPE (101683381): hormone-sensitive lipase isoform X1 [K07188; EC 3.1.1.79]
* PRKAA2 (101675498): 5'-AMP-activated protein kinase catalytic subunit alpha-2 isoform X1 [K07198; EC 2.7.11.31]
* PRKAA1 (101693231): 5'-AMP-activated protein kinase catalytic subunit alpha-1 isoform X1 [K07198; EC 2.7.11.31]
* PRKAB1 (101674804): 5'-AMP-activated protein kinase subunit beta-1 [K07199]
* PRKAB2 (101675924): 5'-AMP-activated protein kinase subunit beta-2 isoform X1 [K07199]
* PRKAG1 (101671232): 5'-AMP-activated protein kinase subunit gamma-1 isoform X1 [K07200]
* PRKAG2 (101687186): 5'-AMP-activated protein kinase subunit gamma-2 [K07200]
* PRKAG3 (101690678): 5'-AMP-activated protein kinase subunit gamma-3 isoform X1 [K07200]
* PPARGC1A (101689735): peroxisome proliferator-activated receptor gamma coactivator 1-alpha isoform X1 [K07202]
* MTOR (101676245): serine/threonine-protein kinase mTOR [K07203; EC 2.7.11.1]
* RPTOR (101685477): regulatory-associated protein of mTOR [K07204]
* TSC1 (101676115): hamartin isoform X1 [K07206]
* TSC2 (101672308): tuberin isoform X1 [K07207]
* RHEB (101677712): GTP-binding protein Rheb [K07208]
* PRKG1 (101687177): cGMP-dependent protein kinase 1 isoform X1 [K07376; EC 2.7.11.12]
* KRAS (101681333): GTPase KRas isoform X3 [K07827]
* NRAS (101683038): GTPase NRas [K07828]
* ADCY1 (101676834): adenylate cyclase type 1 isoform X1 [K08041; EC 4.6.1.1]
* ADCY2 (101674868): LOW QUALITY PROTEIN: adenylate cyclase type 2 [K08042; EC 4.6.1.1]
* ADCY3 (101671296): adenylate cyclase type 3 isoform X1 [K08043; EC 4.6.1.1]
* ADCY4 (101676211): adenylate cyclase type 4 isoform X1 [K08044; EC 4.6.1.1]
* ADCY5 (101673819): adenylate cyclase type 5 [K08045; EC 4.6.1.1]
* ADCY6 (101676713): adenylate cyclase type 6 [K08046; EC 4.6.1.1]
* ADCY7 (101684190): adenylate cyclase type 7 isoform X1 [K08047; EC 4.6.1.1]
* ADCY8 (101693988): adenylate cyclase type 8 isoform X1 [K08048; EC 4.6.1.1]
* ADCY9 (101680942): adenylate cyclase type 9 [K08049; EC 4.6.1.1]
* MLST8 (101692698): target of rapamycin complex subunit LST8 isoform X1 [K08266]
* PPARG (101688974): peroxisome proliferator-activated receptor gamma isoform X1 [K08530]
* CPT1A (101686110): carnitine O-palmitoyltransferase 1, liver isoform isoform X1 [K08765; EC 2.3.1.21]
* CPT2 (101681793): carnitine O-palmitoyltransferase 2, mitochondrial isoform X2 [K08766; EC 2.3.1.21]
* PLIN1 (101675646): perilipin-1 [K08768]
* UCP1 (101684769): mitochondrial brown fat uncoupling protein 1 [K08769]
* NDUFAF3 (101690287): NADH dehydrogenase [ubiquinone] 1 alpha subcomplex assembly factor 3 [K09008]
* CREB5 (101677234): cyclic AMP-responsive element-binding protein 5 [K09047]
* CREB3L3 (101679245): cyclic AMP-responsive element-binding protein 3-like protein 3 isoform X1 [K09048]
* CREB3 (101681981): cyclic AMP-responsive element-binding protein 3 [K09048]
* CREB3L4 (101684712): cyclic AMP-responsive element-binding protein 3-like protein 4 isoform X1 [K09048]
* CREB3L1 (101685244): cyclic AMP-responsive element-binding protein 3-like protein 1 [K09048]
* CREB3L2 (101688320): cyclic AMP-responsive element-binding protein 3-like protein 2 isoform X2 [K09048]
* ADCY10 (101674047): adenylate cyclase type 10 isoform X1 [K11265; EC 4.6.1.1]
* 101679208: adenylate cyclase type 10-like [K11265; EC 4.6.1.1]
* ACTL6A (101686286): actin-like protein 6A [K11340]
* NDUFB11 (101682983): NADH dehydrogenase [ubiquinone] 1 beta subcomplex subunit 11, mitochondrial [K11351]
* NDUFA12 (101674482): NADH dehydrogenase [ubiquinone] 1 alpha subcomplex subunit 12 [K11352]
* NDUFA13 (101679389): LOW QUALITY PROTEIN: NADH dehydrogenase [ubiquinone] 1 alpha subcomplex subunit 13 [K11353]
* SIRT6 (101680338): NAD-dependent protein deacetylase sirtuin-6 isoform X1 [K11416; EC 2.3.1.286]
* KDM1A (101680728): lysine-specific histone demethylase 1A [K11450; EC 1.14.99.66]
* SMARCA4 (101671800): transcription activator BRG1 isoform X3 [K11647; EC 5.6.2.-]
* SMARCA2 (101686324): probable global transcription activator SNF2L2 [K11647; EC 5.6.2.-]
* SMARCB1 (101688029): SWI/SNF-related matrix-associated actin-dependent regulator of chromatin subfamily B member 1 isoform X1 [K11648]
* SMARCC1 (101681367): SWI/SNF complex subunit SMARCC1 isoform X1 [K11649]
* SMARCC2 (101682568): SWI/SNF complex subunit SMARCC2 isoform X1 [K11649]
* SMARCD2 (101672690): SWI/SNF-related matrix-associated actin-dependent regulator of chromatin subfamily D member 2 [K11650]
* 101679034: SWI/SNF-related matrix-associated actin-dependent regulator of chromatin subfamily D member 2-like [K11650]
* SMARCD1 (101683675): SWI/SNF-related matrix-associated actin-dependent regulator of chromatin subfamily D member 1 [K11650]
* SMARCD3 (101685043): SWI/SNF-related matrix-associated actin-dependent regulator of chromatin subfamily D member 3 isoform X1 [K11650]
* SMARCE1 (101680729): SWI/SNF-related matrix-associated actin-dependent regulator of chromatin subfamily E member 1 isoform X1 [K11651]
* ACTL6B (101675439): actin-like protein 6B [K11652]
* ARID1A (101678907): LOW QUALITY PROTEIN: AT-rich interactive domain-containing protein 1A [K11653]
* ARID1B (101687963): AT-rich interactive domain-containing protein 1B isoform X1 [K11653]
* NPR1 (101689229): atrial natriuretic peptide receptor 1 isoform X2 [K12323; EC 4.6.1.2]
* NPPA (101693245): natriuretic peptide A [K12334]
* NPPB (101692955): natriuretic peptide B [K12335]
* FRS2 (101688176): fibroblast growth factor receptor substrate 2 [K12461]
* SLC25A20 (101691067): mitochondrial carnitine/acylcarnitine carrier protein [K15109]
* KDM3B (101677720): lysine-specific demethylase 3B [K15601; EC 1.14.11.65]
* KDM3A (101682431): lysine-specific demethylase 3A isoform X1 [K15601; EC 1.14.11.65]
* AKT1S1 (101683323): proline-rich AKT1 substrate 1 isoform X1 [K16184]
* BMP8B (101692860): bone morphogenetic protein 8B [K16622]
* BMP8A (101693413): bone morphogenetic protein 8A [K16622]
* PNPLA2 (101692455): patatin-like phospholipase domain-containing protein 2 [K16816; EC 3.1.1.3]
* 101680631: mitochondrial inner membrane protein COX18 isoform X3 [K17797]
* NDUFAF1 (101684787): NADH dehydrogenase [ubiquinone] 1 alpha subcomplex assembly factor 1 [K18159]
* NDUFAF4 (101688429): NADH dehydrogenase [ubiquinone] 1 alpha subcomplex assembly factor 4 [K18161]
* NDUFAF5 (101679558): NADH dehydrogenase [ubiquinone] 1 alpha subcomplex assembly factor 5 [K18162; EC 2.1.1.-]
* NDUFAF6 (101674290): NADH dehydrogenase [ubiquinone] 1 alpha subcomplex assembly factor 6 [K18163]
* NDUFAF7 (101671582): NADH dehydrogenase [ubiquinone] 1 alpha subcomplex assembly factor 7 [K18164]
* 101679441: cytochrome c oxidase assembly factor 3, animal type [K18175]
* 101673909: cytochrome c oxidase assembly factor 4 [K18177]
* 101676790: cytochrome c oxidase assembly factor 5 [K18178]
* 101683946: cytochrome c oxidase assembly factor 6 [K18179]
* 101686264: cytochrome c oxidase assembly factor 7 [K18180]
* 106003364: cytochrome c oxidase assembly protein subunit 16 [K18182]
* 101687325: cytochrome c oxidase assembly protein subunit 19 [K18183]
* 101686662: cytochrome c oxidase assembly protein subunit 20 [K18184]
* PRKG2 (101673181): cGMP-dependent protein kinase 2 isoform X1 [K19477; EC 2.7.11.12]
* CPT1B (101683852): carnitine O-palmitoyltransferase 1, muscle isoform [K19523; EC 2.3.1.21]
* CPT1C (101689666): carnitine O-palmitoyltransferase 1, brain isoform isoform X1 [K19524; EC 2.3.1.21]
* DPF1 (101690729): zinc finger protein neuro-d4 isoform X1 [K22198]
* DPF3 (101690933): zinc finger protein DPF3 isoform X1 [K22198]
* KLB (101680412): beta-klotho [K22404]
* PRDM16 (101683225): PR domain zinc finger protein 16 isoform X1 [K22410; EC 2.1.1.367]
* ZNF516 (101685057): zinc finger protein 516 [K22411]
* FGF21 (101693424): fibroblast growth factor 21 [K22429]
